Ubiquinone and other terpenoid-quinone biosynthesis in Brucella suis biovar 1 (strain 1330)
Subsystem of Path2Models BMID000000140790, a genome-scale metabolic model of Brucella suis biovar 1 (strain 1330). It holds 18 reactions and 12 genes.
The model assigns no subsystems; reactions are grouped by the KEGG pathway of their KEGG reaction, so a group may be only a fragment of its pathway. Arrows are two-way because the pipeline did not curate directions.

reaction | equation | compartment | EC | gene rule | PMID
S-adenosyl-L-methionine:3-(all-trans-octaprenyl)benzene-1,2-diol 2-O-methyltransferase | H(+) + 2-methoxy-6-(all-trans-octaprenyl)phenol + S-adenosyl-L-homocysteine ⇌ S-adenosyl-L-methionine + 3-(all-trans-octaprenyl)benzene-1,2-diol | intracellular | 2.1.1.222, 2.1.1.64 | ubiG [BR1872] | -
R04987 | 3-(all-trans-octaprenyl)benzene-1,2-diol + H2O + NADP(+) ⇌ H(+) + 2-octaprenylphenol + dioxygen + NADPH | intracellular | 1.14.13.- | ubiB [BRA1065] | -
3-octaprenyl-4-hydroxybenzoate carboxy-lyase | H(+) + 4-hydroxy-3-octaprenylbenzoate ⇌ CO(2) + 2-octaprenylphenol | intracellular | 4.1.1.- | BR_RS11400 [BRA0292] or BR_RS11405 [BRA0293] | -
4-hydroxy-3-polyprenylbenzoate carboxy-lyase | H(+) + 4-Hydroxy-3-polyprenylbenzoate ⇌ CO(2) + 2-Polyprenylphenol | intracellular | 4.1.1.- | BR_RS11400 [BRA0292] or BR_RS11405 [BRA0293] | -
2-polyprenylphenol,NADPH:oxygen oxidoreductase (6-hydroxylating) | H2O + NADP(+) + 2-Polyprenyl-6-hydroxyphenol ⇌ H(+) + dioxygen + 2-Polyprenylphenol + NADPH | intracellular | - | ubiB [BRA1065] | -
R08773 | H2O + 2-Polyprenyl-6-methoxy-1,4-benzoquinone ⇌ dioxygen + 2-Polyprenyl-6-methoxyphenol | intracellular | 1.14.13.- | BR_RS08740 [BR1899] or BR_RS12725 [BRA0573] | -
S-adenosyl-L-methionine:3-polyprenylcatechol 1-O-methyltransferase | H(+) + S-adenosyl-L-homocysteine + 2-Polyprenyl-6-methoxyphenol ⇌ S-adenosyl-L-methionine + 2-Polyprenyl-6-hydroxyphenol | intracellular | 2.1.1.222 | ubiG [BR1872] | -
R08781 | S-adenosyl-L-homocysteine + Ubiquinone ⇌ S-adenosyl-L-methionine + 2-Polyprenyl-3-methyl-5-hydroxy-6-methoxy-1,4-benzoquinone | intracellular | 2.1.1.114, 2.1.1.64 | ubiG [BR1872] | -
R05614 | H(+) + S-adenosyl-L-homocysteine + Ubiquinone-8 ⇌ S-adenosyl-L-methionine + 5-hydroxy-6-methoxy-3-methyl-2-octaprenyl-1,4-benzoquinone | intracellular | 2.1.1.64 | ubiG [BR1872] | -
R06859 | H(+) + Phylloquinone + S-adenosyl-L-homocysteine ⇌ S-adenosyl-L-methionine + demethylphylloquinone | intracellular | 2.1.1.163 | ubiE [BRA1066] | -
S-adenosyl-L-methione:demethylmenaquinone methyltransferase | H(+) + S-adenosyl-L-homocysteine + Menaquinone ⇌ S-adenosyl-L-methionine + 2-Demethylmenaquinone | intracellular | 2.1.1.163 | ubiE [BRA1066] | -
R08774 | S-adenosyl-L-homocysteine + 2-Polyprenyl-3-methyl-6-methoxy-1,4-benzoquinone ⇌ S-adenosyl-L-methionine + 2-Polyprenyl-6-methoxy-1,4-benzoquinone | intracellular | 2.1.1.201 | ubiE [BRA1066] | -
methyltransferase | H(+) + S-adenosyl-L-homocysteine + 2-Octaprenyl-3-methyl-6-methoxy-1,4-benzoquinone ⇌ S-adenosyl-L-methionine + 6-methoxy-2-octaprenyl-1,4-benzoquinone | intracellular | 2.1.1.163, 2.1.1.201 | ubiE [BRA1066] | -
R04989 | 2-methoxy-6-(all-trans-octaprenyl)phenol + dioxygen + NADPH ⇌ 6-methoxy-2-octaprenyl-1,4-benzoquinone + H2O + NADP(+) | intracellular | 1.14.13.- | BR_RS08740 [BR1899] or BR_RS12725 [BRA0573] | -
chorismate hydroxymutase | chorismate(2-) ⇌ isochorismate(2-) | intracellular | 5.4.4.2, 5.4.99.6 | BR_RS10145 [BRA0016] | -
L-tyrosine:2-oxoglutarate aminotransferase | 2-oxoglutarate + L-tyrosine zwitterion ⇌ 3-(4-hydroxyphenyl)pyruvate + L-glutamate | intracellular | 2.6.1.1, 2.6.1.5, 2.6.1.57, 2.6.1.9 | BR_RS06905 [BR1495] or BR_RS02935 [BR0635] or hisC [BR1987] | -
Polyisopentenylpyrolinate:4-hydroxybenzoate nonaprenyltransferase | H(+) + diphosphate(3-) + 4-Hydroxy-3-polyprenylbenzoate ⇌ 4-hydroxybenzoate + all-trans-Polyprenyl diphosphate | intracellular | 2.5.1.-, 2.5.1.39 | ubiA [BR0415] | -
all-trans-octaprenyl-diphosphate:4-hydroxybenzoate 3-octaprenyltransferase | 4-hydroxybenzoate + all-trans-Octaprenyl diphosphate ⇌ diphosphate(3-) + 4-hydroxy-3-octaprenylbenzoate | intracellular | 2.5.1.-, 2.5.1.39 | ubiA [BR0415] | -

Genes: ubiG, ubiB, BR_RS11400, BR_RS11405, BR_RS10145, ubiA, ubiE, BR_RS08740, BR_RS12725, BR_RS06905, BR_RS02935, hisC